One subsystem of EMBL GEMs Dethiosulfovibrio peptidovorans DSM 11002, a genome-scale metabolic model of Dethiosulfovibrio peptidovorans DSM 11002: 24 reactions and 20 genes.
The model file names no subsystems; reactions are grouped by the subsystem or pathway that their identifiers have in BiGG, VMH, KEGG or MetaCyc, so a group may be only a fragment of its pathway.

- S-Adenosyl-L-methionine + H+ → S-Adenosylmethioninamine + CO2 in the cytosol. Adenosylmethionine decarboxylase (EC 4.1.1.50), encoded by WP_005662389.1.
- S-Adenosylmethioninamine + Putrescine → 5-Methylthioadenosine + H+ + Spermidine in the cytosol. Spermidine synthase (EC 2.5.1.16), encoded by WP_005659622.1.
- 5-Methylthioadenosine + Phosphate → Adenine + 5-Methylthio-5-deoxy-D-ribose 1-phosphate in the cytosol. 5  methylthioadenosine phosphorylase (EC 2.4.2.28), no gene assigned.
- 5-Methylthio-5-deoxy-D-ribose 1-phosphate ⇌ 5-Methylthio-5-deoxy-D-ribulose 1-phosphate in the cytosol. 5-methylthioribose-1-phosphate isomerase (EC 5.3.1.23), encoded by WP_005662211.1.
- 5-Methylthio-5-deoxy-D-ribulose 1-phosphate → H2O + 2,3-diketo-5-methylthio-1-phosphopentane in the cytosol. 5-Methylthio-5-deoxy-D-ribulose 1-phosphate dehydratase (EC 4.2.1.109), no gene assigned.
- H2O + O2 + 2,3-diketo-5-methylthio-1-phosphopentane → Formate + 2 H+ + Phosphate + 2-keto-4-methylthiobutyrate in the cytosol. 2,3-diketo-5-methylthio-1-phosphopentane degradation reaction, no gene assigned.
- L-Glutamate + 2-keto-4-methylthiobutyrate → 2-Oxoglutarate + L-Methionine in the cytosol. 2-keto-4-methylthiobutyrate transamination (EC 2.6.1.5, 2.6.1.57), encoded by WP_005660797.1.
- 4-Aminobutanoate + 2-Oxoglutarate → L-Glutamate + Succinic semialdehyde in the cytosol. 4-aminobutyrate transaminase (EC 2.6.1.19), encoded by WP_005661332.1.
- Acetyl-CoA + L-Glutamate → N-Acetyl-L-glutamate + CoA + H+ in the cytosol. N-acetylglutamate synthase (EC 2.3.1.1), no gene assigned.
- N-Acetyl-L-glutamate + ATP → N-Acetyl-L-glutamyl 5-phosphate + ADP in the cytosol. Acetylglutamate kinase (EC 2.7.2.8), encoded by WP_005661177.1.
- N-Acetyl-L-glutamate 5-semialdehyde + NADP+ + Phosphate ⇌ N-Acetyl-L-glutamyl 5-phosphate + H+ + NADPH in the cytosol. N-acetyl-g-glutamyl-phosphate reductase (EC 1.2.1.38), encoded by WP_005661174.1.
- N2-Acetyl-L-ornithine + 2-Oxoglutarate ⇌ N-Acetyl-L-glutamate 5-semialdehyde + L-Glutamate in the cytosol. Acetylornithine transaminase (EC 2.6.1.11), encoded by WP_005660638.1 or WP_005661180.1.
- ATP + L-Glutamate → ADP + L-Glutamate 5-phosphate in the cytosol. Glutamate 5-kinase (EC 2.7.2.11), encoded by WP_005659641.1.
- L-Glutamate 5-phosphate + H+ + NADPH → L-Glutamate 5-semialdehyde + NADP+ + Phosphate in the cytosol. Glutamate-5-semialdehyde dehydrogenase (EC 1.2.1.41), encoded by WP_005659639.1.
- L-Glutamate 5-semialdehyde → 1-Pyrroline-5-carboxylate + H+ + H2O in the cytosol. L-glutamate 5-semialdehyde dehydratase (spontaneous), spontaneous (no gene).
- 1-Pyrroline-5-carboxylate + 2 H+ + NADPH → NADP+ + L-Proline in the cytosol. Pyrroline-5-carboxylate reductase (EC 1.5.1.2), encoded by WP_083797589.1.
- 1-Pyrroline-5-carboxylate + 2 H+ + NADH → NAD+ + L-Proline in the cytosol. Pyrroline-5-carboxylate reductase(nadh) (EC 1.5.99.8), encoded by WP_083797589.1.
- 2-Oxoglutarate + Ornithine → L-Glutamate + L-Glutamate 5-semialdehyde in the cytosol. Ornithine transaminase (EC 2.6.1.13), encoded by WP_005660638.1.
- Agmatine + H2O → Putrescine + Urea in the cytosol. Agmatinase (EC 3.5.3.11), encoded by WP_040382424.1.
- H2O + L-Prolinylglycine → Glycine + L-Proline in the cytosol. Aminopeptidase (pro-gly), encoded by WP_005660329.1 or WP_005660693.1.
- Carbamoyl phosphate + Ornithine ⇌ L-Citrulline + H+ + Phosphate in the cytosol. Ornithine carbamoyltransferase (EC 2.1.3.3), encoded by WP_005660117.1 or WP_005662075.1.
- L-Aspartate + ATP + L-Citrulline → AMP + N(omega)-(L-Arginino)succinate + H+ + Diphosphate in the cytosol. Argininosuccinate synthase (EC 6.3.4.5), encoded by WP_005659451.1.
- N(omega)-(L-Arginino)succinate ⇌ L-Arginine + Fumarate in the cytosol. Argininosuccinate lyase (EC 4.3.2.1), encoded by WP_005659450.1.
- H+ + Ornithine → CO2 + Putrescine in the cytosol. Ornithine Decarboxylase (EC 4.1.1.17), encoded by WP_005661233.1.

Genes: WP_005661332.1, WP_005661177.1, WP_005660638.1, WP_005661180.1, WP_005662389.1, WP_040382424.1, WP_005661174.1, WP_005660329.1, WP_005660693.1, WP_005659450.1, WP_005659451.1, WP_005659639.1, WP_005659641.1, WP_005662211.1, WP_005660117.1, WP_005662075.1, WP_005661233.1, WP_083797589.1, WP_005659622.1, WP_005660797.1

Subsystem: Arginine and proline metabolism